# Drug metabolism - other enzymes - Bradyrhizobium huanghuaihaiense CB3035
KEGG pathway bhua00983
Organism: Bradyrhizobium huanghuaihaiense CB3035
Projected from a reference pathway through KEGG orthologs, so not all of it need apply to this organism.
Only part of this genome's gene assignments is listed here.
Class: Metabolism > Xenobiotics biodegradation and metabolism

Reactions:
  5-Fluorodeoxyuridine triphosphate => 5-Fluorodeoxyuridine monophosphate. 5-Fluorodeoxyuridine triphosphate + H2O <=> 5-Fluorodeoxyuridine monophosphate + Diphosphate (R11896, EC 3.6.1.23). Catalysed by dUTP diphosphatase: dut (N2603_00365).
  Isoniazid (JP19/USP/INN) => Isonicotinoyl radical. Isoniazid + Hydrogen peroxide <=> Isonicotinoyl radical + Diimine + 2 H2O (R11906, EC 1.11.1.21). Catalysed by catalase-peroxidase: katG (N2603_00255).
